GMP biosynthesis in Paracoccus sanguinis

Class: Purine metabolism. Proteins placed by automatic annotation (unreviewed entries).

Sub-pathway: GMP from XMP (L-Gln route)
Step 1 of 1: GMP synthase (glutamine-hydrolyzing) (EC 6.3.5.2). Genes: guaA (SAMN05444276_10863, A0A1H3CDF8)
  XMP + L-glutamine + ATP + H2O = GMP + L-glutamate + AMP + diphosphate + 2 H(+) [RHEA:11680]
